Organism: Hapsidospora chrysogenum ATCC 11550. Proteins placed by automatic annotation (unreviewed entries).

Sub-pathway: L-glutamate from L-proline
Step 2 of 2: L-glutamate gamma-semialdehyde dehydrogenase (EC 1.2.1.88). Genes: ACRE_056100 (A0A086T2N8)
  L-glutamate 5-semialdehyde + NAD(+) + H2O = L-glutamate + NADH + 2 H(+) [RHEA:30235]

Pathway: L-proline degradation into L-glutamate (amino-acid degradation) in Hapsidospora chrysogenum ATCC 11550.
